Target: SERPINA11
Organism: Homo sapiens
Evidence: text mining, prediction, high-throughput screens or automatic expansion of pathway diagrams; not curated as such by hand
Identifier: Q86U17
Protein name: Serpin A11

Text-mined or predicted regulation:
- Transcription factors without a cited paper, each regulates transcription of SERPINA11: CEBPA, EGR1, GATA3, HNF4A, TFAP2C [PAZAR, DoRothEA confidence D]; CTCF [ENCODE-distal, PAZAR, DoRothEA confidence D]; EP300 [ENCODE-distal, ENCODE-proximal]; FOXA1 [ENCODE-proximal, PAZAR, DoRothEA confidence D]; FOXA2, TCF4 [ENCODE-proximal]; GATA2, HDAC2, TAL1 [ENCODE-distal]; HHEX [ReMap, DoRothEA confidence D]

Intercellular roles and location: ecm, ecm regulator, secreted